Glycine, serine and threonine metabolism in Bipolaris sorokiniana
Subsystem of Bipolaris sorokiniana Step 82 post secure gene annotations (JorgeAEP/JorgeEspejel_MasterThesis), a genome-scale metabolic model of Bipolaris sorokiniana. It holds 45 reactions and 77 genes.

- ATP + L-Aspartate <=> ADP + 4-Phospho-L-aspartate in the cytosol. ATP:L-aspartate 4-phosphotransferase (EC 2.7.2.4), encoded by COCSADRAFT_163369 or COCSADRAFT_34622. Rhea 23779; KEGG R00480; MetaNetX MNXR96085. Included by getKEGGModelForOrganism (using HMMs)
- NADP+ + Orthophosphate + L-Aspartate 4-semialdehyde <=> NADPH + H+ + 4-Phospho-L-aspartate in the cytosol. L-aspartate-4-semialdehyde:NADP+ oxidoreductase (phosphorylating) (EC 1.2.1.11), encoded by COCSADRAFT_114419. Rhea 24287; KEGG R02291; MetaNetX MNXR96039. Included by getKEGGModelForOrganism (using HMMs)
- H2O + O-Phospho-L-serine <=> Orthophosphate + L-Serine in the cytosol. O-phospho-L-serine phosphohydrolase (EC 3.1.3.3), encoded by COCSADRAFT_40316. Rhea 21211; KEGG R00582; MetaNetX MNXR162386. Included by getKEGGModelForOrganism (using HMMs)
- L-Serine <=> Ammonia + Pyruvate in the cytosol. L-serine ammonia-lyase (EC 4.3.1.17, 4.3.1.19), encoded by COCSADRAFT_86330 or COCSADRAFT_228556. Rhea 19172; KEGG R00220; MetaNetX MNXR146410. Included by getKEGGModelForOrganism (using HMMs)
- D-Serine <=> Ammonia + Pyruvate in the cytosol. D-serine ammonia-lyase (EC 4.3.1.18), encoded by COCSADRAFT_33428. Rhea 13980; KEGG R00221; MetaNetX MNXR104338. Included by getKEGGModelForOrganism (using HMMs)
- Pyruvate + L-Serine <=> L-Alanine + Hydroxypyruvate in the cytosol. L-serine:pyruvate aminotransferase (EC 2.6.1.51), encoded by COCSADRAFT_38594. Rhea 22855; KEGG R00585; MetaNetX MNXR104504. Included by getKEGGModelForOrganism (using HMMs)
- Glyoxylate + L-Serine <=> Glycine + Hydroxypyruvate in the cytosol. L-serine:glyoxylate aminotransferase (EC 2.6.1.45), encoded by COCSADRAFT_38594. Rhea 19128; KEGG R00588; MetaNetX MNXR104361. Included by getKEGGModelForOrganism (using HMMs)
- H2O + Oxygen + Glycine <=> Ammonia + Hydrogen peroxide + Glyoxylate in the cytosol. glycine:oxygen oxidoreductase (deaminating); (EC 1.4.3.3, 1.4.3.19), encoded by COCSADRAFT_166933 or COCSADRAFT_100696. Rhea 11535; KEGG R00366; MetaNetX MNXR100352. Included by getKEGGModelForOrganism (using HMMs)
- 2-Oxoglutarate + Glycine <=> L-Glutamate + Glyoxylate in the cytosol. glycine:2-oxoglutarate aminotransferase (EC 2.6.1.4, 2.6.1.44, 2.6.1.-), encoded by COCSADRAFT_36816 or COCSADRAFT_195071 or COCSADRAFT_88200 or COCSADRAFT_32860 or COCSADRAFT_296419 or COCSADRAFT_38594. Rhea 14092; KEGG R00372; MetaNetX MNXR100364. Included by getKEGGModelForOrganism (using HMMs)
- 2-Oxoglutarate + O-Phospho-L-serine <=> L-Glutamate + 3-Phosphonooxypyruvate in the cytosol. 3-phosphoserine:2-oxoglutarate aminotransferase (EC 2.6.1.52), encoded by COCSADRAFT_257183. Rhea 14332; KEGG R04173; MetaNetX MNXR162393. Included by getKEGGModelForOrganism (using HMMs)
- NAD+ + 3-Phospho-D-glycerate <=> NADH + H+ + 3-Phosphonooxypyruvate in the cytosol. 3-phospho-D-glycerate:NAD+ 2-oxidoreductase (EC 1.1.1.95), encoded by COCSADRAFT_142735. Rhea 12644; KEGG R01513; MetaNetX MNXR102527. Included by getKEGGModelForOrganism (using HMMs)
- Acetyl-CoA + Glycine <=> CoA + L-2-Amino-3-oxobutanoic acid in the cytosol. acetyl-CoA:glycine C-acetyltransferase (EC 2.3.1.29), encoded by COCSADRAFT_197357 or COCSADRAFT_316156. Rhea 20739; KEGG R00371; MetaNetX MNXR188139. Included by getKEGGModelForOrganism (using HMMs)
- NADP+ + L-Allothreonine <=> NADPH + H+ + L-2-Amino-3-oxobutanoic acid in the cytosol. L-allo-threonine:NADP+ 3-oxidoreductase (EC 1.1.1.381), encoded by COCSADRAFT_155785. Rhea 30058; KEGG R10851; MetaNetX MNXR96121. Included by getKEGGModelForOrganism (using HMMs)
- H2O + Oxygen + Sarcosine <=> Hydrogen peroxide + Glycine + Formaldehyde in the cytosol. sarcosine:oxygen oxidoreductase (demethylating) (EC 1.5.3.1), encoded by COCSADRAFT_39750 or COCSADRAFT_124224 or COCSADRAFT_167804. Rhea 13316; KEGG R00610; MetaNetX MNXR104272. Included by getKEGGModelForOrganism (using HMMs)
- Tetrahydrofolate + Sarcosine + Electron-transferring flavoprotein <=> Glycine + 5,10-Methylenetetrahydrofolate + Reduced electron-transferring flavoprotein in the cytosol. sarcosine:electron-transfer flavoprotein oxidoreductase (demethylating) (EC 1.5.8.3), encoded by COCSADRAFT_199303. Rhea 19796; KEGG R00611; MetaNetX MNXR195618. Included by getKEGGModelForOrganism (using HMMs)
- L-Threonine <=> Glycine + Acetaldehyde in the cytosol. L-threonine acetaldehyde-lyase (glycine-forming) (EC 4.1.2.5, 4.1.2.48), encoded by COCSADRAFT_37745 or COCSADRAFT_100100. Rhea 19628; KEGG R00751; MetaNetX MNXR104833. Included by getKEGGModelForOrganism (using HMMs)
- Glycine + Succinyl-CoA <=> CoA + CO2 + 5-Aminolevulinate in the cytosol. succinyl-CoA:glycine C-succinyltransferase (decarboxylating) (EC 2.3.1.37), encoded by COCSADRAFT_197357. Rhea 12924; KEGG R00830; MetaNetX MNXR190650. Included by getKEGGModelForOrganism (using HMMs)
- H2O + Glycine + 5,10-Methylenetetrahydrofolate <=> L-Serine + Tetrahydrofolate in the cytosol. 5,10-methylenetetrahydrofolate:glycine hydroxymethyltransferase (EC 2.1.2.1), encoded by COCSADRAFT_33708 or COCSADRAFT_35117. Rhea 15484; KEGG R00945; MetaNetX MNXR188117. Included by getKEGGModelForOrganism (using HMMs)
- L-Serine <=> D-Serine in the cytosol. serine racemase (EC 5.1.1.10, 5.1.1.18), encoded by COCSADRAFT_174708. Rhea 10983; KEGG R00589; MetaNetX MNXR104348. Included by getKEGGModelForOrganism (using HMMs)
- L-Serine + Hydrogen sulfide <=> H2O + L-Cysteine in the cytosol. L-serine hydro-lyase (adding hydrogen sulfide, L-cysteine-forming) (EC 4.2.1.22), encoded by COCSADRAFT_38012. KEGG R00891; MetaNetX MNXR96986. Included by getKEGGModelForOrganism (using HMMs)
- H2O + L-Cystathionine <=> Ammonia + L-Cysteine + 2-Oxobutanoate in the cytosol. L-cystathionine cysteine-lyase (deaminating; 2-oxobutanoate-forming) (EC 4.4.1.1), encoded by COCSADRAFT_33846. Rhea 14008; KEGG R01001; MetaNetX MNXR97012. Included by getKEGGModelForOrganism (using HMMs)
- L-Threonine <=> Ammonia + 2-Oxobutanoate in the cytosol. L-threonine ammonia-lyase (2-oxobutanoate-forming) (EC 4.3.1.19), encoded by COCSADRAFT_86330 or COCSADRAFT_228556. Rhea 22111; KEGG R00996; MetaNetX MNXR104714. Included by getKEGGModelForOrganism (using HMMs)
- L-Serine + L-Homocysteine <=> H2O + L-Cystathionine in the cytosol. L-serine hydro-lyase (adding homocysteine; L-cystathionine-forming) (EC 4.2.1.22), encoded by COCSADRAFT_38012. Rhea 10115; KEGG R01290; MetaNetX MNXR97019. Included by getKEGGModelForOrganism (using HMMs)
- L-Serine + CDP-diacylglycerol <=> CMP + Phosphatidylserine in the cytosol. CDP-diacylglycerol:L-serine 3-phosphatidyltransferase (EC 2.7.8.8), encoded by COCSADRAFT_78890. Rhea 16916; KEGG R01800; MetaNetX MNXR147428. Included by getKEGGModelForOrganism (using HMMs)
- L-Serine + Indoleglycerol phosphate <=> H2O + L-Tryptophan + D-Glyceraldehyde 3-phosphate in the cytosol. L-serine hydro-lyase [adding 1-C-(indol-3-yl)glycerol 3-phosphate; L-tryptophan and glyceraldehyde-3-phosphate-forming] (EC 4.2.1.20), encoded by COCSADRAFT_130258. Rhea 10535; KEGG R02722; MetaNetX MNXR146414. Included by getKEGGModelForOrganism (using HMMs)
- Oxygen + Tetrahydrofolate + N,N-Dimethylglycine <=> Hydrogen peroxide + 5,10-Methylenetetrahydrofolate + Sarcosine in the cytosol. N,N-dimethylglycine,5,6,7,8-tetrahydrofolate:oxygen oxidoreductase (demethylating,5,10-methylenetetrahydrofolate-forming) (EC 1.5.3.10), encoded by COCSADRAFT_199303. Rhea 17080; KEGG R01564; MetaNetX MNXR195641. Included by getKEGGModelForOrganism (using HMMs)
- Tetrahydrofolate + N,N-Dimethylglycine + Electron-transferring flavoprotein <=> 5,10-Methylenetetrahydrofolate + Sarcosine + Reduced electron-transferring flavoprotein in the cytosol. N,N-dimethylglycine,5,6,7,8-tetrahydrofolate:electron-transferflavoprotein oxidoreductase (demethylating,5,10-methylenetetrahydrofolate-forming) (EC 1.5.8.4), encoded by COCSADRAFT_199303. Rhea 52859; KEGG R01565; MetaNetX MNXR107055. Included by getKEGGModelForOrganism (using HMMs)
- Tetrahydrofolate + [Protein]-S8-aminomethyldihydrolipoyllysine <=> Ammonia + 5,10-Methylenetetrahydrofolate + Dihydrolipoylprotein in the cytosol. [protein]-S8-aminomethyldihydrolipoyllysine:tetrahydrofolate aminomethyltransferase (ammonia-forming) (EC 2.1.2.10), encoded by COCSADRAFT_183377. Rhea 16948; KEGG R04125; MetaNetX MNXR144965. Included by getKEGGModelForOrganism (using HMMs)
- NAD+ + Dihydrolipoylprotein <=> NADH + H+ + Lipoylprotein in the cytosol. dihydrolipoylprotein:NAD+ oxidoreductase (EC 1.8.1.4), encoded by COCSADRAFT_197988. Rhea 15048; KEGG R03815; MetaNetX MNXR144967. Included by getKEGGModelForOrganism (using HMMs)
- Glycine + Lipoylprotein <=> CO2 + [Protein]-S8-aminomethyldihydrolipoyllysine in the cytosol. glycine:lipoylprotein oxidoreductase (decarboxylating and acceptor-aminomethylating) (EC 1.4.4.2), encoded by COCSADRAFT_97696. Rhea 24307; KEGG R03425; MetaNetX MNXR144961. Included by getKEGGModelForOrganism (using HMMs)
- L-Allothreonine <=> Glycine + Acetaldehyde in the cytosol. L-allo-threonine acetaldehyde-lyase (glycine-forming) (EC 4.1.2.48, 4.1.2.49), encoded by COCSADRAFT_37745 or COCSADRAFT_100100. Rhea 26212; KEGG R06171; MetaNetX MNXR104834. Included by getKEGGModelForOrganism (using HMMs)
- NAD+ + D-Glycerate <=> NADH + H+ + Hydroxypyruvate in the cytosol. D-glycerate:NAD+ 2-oxidoreductase (EC 1.1.1.26, 1.1.1.29, 1.1.1.81), encoded by COCSADRAFT_39975 or COCSADRAFT_32351 or COCSADRAFT_197463. Rhea 17908; KEGG R01388; MetaNetX MNXR100325. Included by getKEGGModelForOrganism (using HMMs)
- NADP+ + D-Glycerate <=> NADPH + H+ + Hydroxypyruvate in the cytosol. D-glycerate:NADP+ 2-oxidoreductase (EC 1.1.1.79, 1.1.1.81), encoded by COCSADRAFT_39975 or COCSADRAFT_32351 or COCSADRAFT_197463 or COCSADRAFT_114914 or COCSADRAFT_202097 or COCSADRAFT_37995. Rhea 18660; KEGG R01392; MetaNetX MNXR100336. Included by getKEGGModelForOrganism (using HMMs)
- Acceptor + Choline <=> Reduced acceptor + Betaine aldehyde in the cytosol. choline:acceptor 1-oxidoreductase (EC 1.1.99.1), encoded by COCSADRAFT_89487 or COCSADRAFT_159314 or COCSADRAFT_41871 or XP_007700224.1 or XP_007694979.1 or COCSADRAFT_342138 or COCSADRAFT_166645 or COCSADRAFT_149856 or COCSADRAFT_38497 or COCSADRAFT_89072 or COCSADRAFT_162091 or COCSADRAFT_41121 or XP_007704151.1 or COCSADRAFT_88742 or COCSADRAFT_188647. Rhea 17436; KEGG R01025; MetaNetX MNXR106794. Included by getKEGGModelForOrganism (using HMMs)
- H2O + NAD+ + Betaine aldehyde <=> NADH + 2 H+ + Betaine in the cytosol. p-cumic alcohol:NAD+ oxidoreductase (EC 1.2.1.8), encoded by COCSADRAFT_28936 or COCSADRAFT_159481 or COCSADRAFT_183174 or COCSADRAFT_131194 or COCSADRAFT_39894 or COCSADRAFT_126205 or COCSADRAFT_106262 or COCSADRAFT_151909 or COCSADRAFT_351678. Rhea 15308; KEGG R02565; MetaNetX MNXR96237. Included by getKEGGModelForOrganism (using HMMs)
- H2O + NADP+ + Betaine aldehyde <=> NADPH + 2 H+ + Betaine in the cytosol. p-cumic alcohol:NADP+ oxidoreductase (EC 1.2.1.8), encoded by COCSADRAFT_28936 or COCSADRAFT_159481 or COCSADRAFT_183174 or COCSADRAFT_131194 or COCSADRAFT_39894 or COCSADRAFT_126205 or COCSADRAFT_106262 or COCSADRAFT_151909 or COCSADRAFT_351678. Rhea 30070; KEGG R02566; MetaNetX MNXR96238. Included by getKEGGModelForOrganism (using HMMs)
- Oxygen + 2 H+ + Choline + 2 Reduced ferredoxin <=> 2 H2O + 2 Oxidized ferredoxin + Betaine aldehyde in the cytosol. choline,reduced-ferredoxin:oxygen oxidoreductase (EC 1.14.15.7), encoded by COCSADRAFT_88221. Rhea 17772; KEGG R07409; MetaNetX MNXR111055. Included by getKEGGModelForOrganism (using HMMs)
- ATP + D-Glycerate <=> ADP + 3-Phospho-D-glycerate in the cytosol. ATP:(R)-glycerate 3-phosphotransferase (EC 2.7.1.31), encoded by COCSADRAFT_33364. Rhea 23519; KEGG R01514; MetaNetX MNXR100328. Included by getKEGGModelForOrganism (using HMMs)
- 2-Phospho-D-glycerate <=> 3-Phospho-D-glycerate in the cytosol. D-phosphoglycerate 2,3-phosphomutase (EC 5.4.2.11, 5.4.2.12), encoded by COCSADRAFT_33605. Rhea 15904; KEGG R01518; MetaNetX MNXR102547. Included by getKEGGModelForOrganism (using HMMs)
- ATP + L-Homoserine <=> ADP + O-Phospho-L-homoserine in the cytosol. ATP:L-homoserine O-phosphotransferase (EC 2.7.1.39), encoded by COCSADRAFT_32410. Rhea 13988; KEGG R01771; MetaNetX MNXR100737. Included by getKEGGModelForOrganism (using HMMs)
- H2O + O-Phospho-L-homoserine <=> Orthophosphate + L-Threonine in the cytosol. O-phospho-L-homoserine phosphate-lyase (adding water;L-threonine-forming) (EC 4.2.3.1), encoded by COCSADRAFT_96761. Rhea 10843; KEGG R01466; MetaNetX MNXR104846. Included by getKEGGModelForOrganism (using HMMs)
- NAD+ + L-Homoserine <=> NADH + H+ + L-Aspartate 4-semialdehyde in the cytosol. L-homoserine:NAD+ oxidoreductase (EC 1.1.1.3), encoded by COCSADRAFT_163369. Rhea 15760; KEGG R01773; MetaNetX MNXR100735. Included by getKEGGModelForOrganism (using HMMs)
- NADP+ + L-Homoserine <=> NADPH + H+ + L-Aspartate 4-semialdehyde in the cytosol. L-homoserine:NADP+ oxidoreductase (EC 1.1.1.3), encoded by COCSADRAFT_163369. Rhea 15764; KEGG R01775; MetaNetX MNXR100734. Included by getKEGGModelForOrganism (using HMMs)
- H2O + Oxygen + Aminoacetone <=> Ammonia + Hydrogen peroxide + Methylglyoxal in the cytosol. aminoacetone:oxygen oxidoreductase(deaminating) (EC 1.4.3.4, 1.4.3.21), encoded by COCSADRAFT_94107 or COCSADRAFT_197311 or COCSADRAFT_134423 or COCSADRAFT_35183 or COCSADRAFT_290377. Rhea 28189; KEGG R02529; MetaNetX MNXR95149. Included by getKEGGModelForOrganism (using HMMs)
- ATP + D-Glycerate <=> ADP + 2-Phospho-D-glycerate in the cytosol. ATP:(R)-glycerate 2-phosphotransferase (EC 2.7.1.165), encoded by COCSADRAFT_257942. KEGG R08572; MetaNetX MNXR100329. Included by getKEGGModelForOrganism (using HMMs)

Genes: COCSADRAFT_86330, COCSADRAFT_228556, COCSADRAFT_33428, COCSADRAFT_166933, COCSADRAFT_100696, COCSADRAFT_197357, COCSADRAFT_316156, COCSADRAFT_36816, COCSADRAFT_195071, COCSADRAFT_88200, COCSADRAFT_32860, COCSADRAFT_296419, COCSADRAFT_38594, COCSADRAFT_163369, COCSADRAFT_34622, COCSADRAFT_40316, COCSADRAFT_174708, COCSADRAFT_39750, COCSADRAFT_124224, COCSADRAFT_167804, COCSADRAFT_199303, COCSADRAFT_37745, COCSADRAFT_100100, COCSADRAFT_38012, COCSADRAFT_33708, COCSADRAFT_35117, COCSADRAFT_33846, COCSADRAFT_89487, COCSADRAFT_159314, COCSADRAFT_41871, XP_007700224.1, XP_007694979.1, COCSADRAFT_342138, COCSADRAFT_166645, COCSADRAFT_149856, COCSADRAFT_38497, COCSADRAFT_89072, COCSADRAFT_162091, COCSADRAFT_41121, XP_007704151.1, COCSADRAFT_88742, COCSADRAFT_188647, COCSADRAFT_39975, COCSADRAFT_32351, COCSADRAFT_197463, COCSADRAFT_114914, COCSADRAFT_202097, COCSADRAFT_37995, COCSADRAFT_96761, COCSADRAFT_142735, COCSADRAFT_33364, COCSADRAFT_33605, COCSADRAFT_32410, COCSADRAFT_78890, COCSADRAFT_114419, COCSADRAFT_94107, COCSADRAFT_197311, COCSADRAFT_134423, COCSADRAFT_35183, COCSADRAFT_290377, COCSADRAFT_28936, COCSADRAFT_159481, COCSADRAFT_183174, COCSADRAFT_131194, COCSADRAFT_39894, COCSADRAFT_126205, COCSADRAFT_106262, COCSADRAFT_151909, COCSADRAFT_351678, COCSADRAFT_130258, COCSADRAFT_97696, COCSADRAFT_197988, COCSADRAFT_183377, COCSADRAFT_257183, COCSADRAFT_88221, COCSADRAFT_257942, COCSADRAFT_155785